GMP biosynthesis via salvage pathway in Puniceibacterium sediminis

Class: Purine metabolism. Proteins placed by automatic annotation (unreviewed entries).

Sub-pathway: GMP from guanine
Step 1 of 1: hypoxanthine phosphoribosyltransferase (EC 2.4.2.8); xanthine phosphoribosyltransferase (EC 2.4.2.22). Genes: gpt (SAMN06265370_11160, A0A238XHD8)
  IMP + diphosphate = hypoxanthine + 5-phospho-alpha-D-ribose 1-diphosphate [RHEA:17973]
  GMP + diphosphate = guanine + 5-phospho-alpha-D-ribose 1-diphosphate [RHEA:25424]
  XMP + diphosphate = xanthine + 5-phospho-alpha-D-ribose 1-diphosphate [RHEA:10800]
